Pathway: Folate biosynthesis - Colwellia psychrerythraea
KEGG pathway cps00790
Organism: Colwellia psychrerythraea (Prokaryotes > Bacteria > other Gammaproteobacteria > Colwellia)
Derived from the reference map by orthology, which does not show that the pathway is active here.
Class: Metabolism > Metabolism of cofactors and vitamins

## Tetrahydrofolate biosynthesis, GTP => THF (module M00126, complete in this genome)
1) GTP => Formamidopyrimidine nucleoside triphosphate. GTP + H2O <=> Formamidopyrimidine nucleoside triphosphate (R00428, EC 3.5.4.16). Catalysed by GTP cyclohydrolase IA: folE1 (CPS_2469), folE2 (CPS_2678), folE3 (CPS_2930); GTP cyclohydrolase IB: CPS_4498.
2) Formamidopyrimidine nucleoside triphosphate => 2,5-Diaminopyrimidine nucleoside triphosphate. Formamidopyrimidine nucleoside triphosphate + H2O <=> 2,5-Diaminopyrimidine nucleoside triphosphate + Formate (R05046, EC 3.5.4.16). Catalysed by GTP cyclohydrolase IA: folE1, folE2, folE3; GTP cyclohydrolase IB: CPS_4498.
3) 2,5-Diaminopyrimidine nucleoside triphosphate <=> 2,5-Diamino-6-(5'-triphosphoryl-3',4'-trihydroxy-2'-oxopentyl)-amino-4-oxopyrimidine (R05048, EC 3.5.4.16). Catalysed by GTP cyclohydrolase IA: folE1, folE2, folE3; GTP cyclohydrolase IB: CPS_4498.
4) 2,5-Diamino-6-(5'-triphosphoryl-3',4'-trihydroxy-2'-oxopentyl)-amino-4-oxopyrimidine => 7,8-Dihydroneopterin 3'-triphosphate. 7,8-Dihydroneopterin 3'-triphosphate + H2O <=> 2,5-Diamino-6-(5'-triphosphoryl-3',4'-trihydroxy-2'-oxopentyl)-amino-4-oxopyrimidine (R04639, EC 3.5.4.16). Catalysed by GTP cyclohydrolase IA: folE1, folE2, folE3; GTP cyclohydrolase IB: CPS_4498.
5) 7,8-Dihydroneopterin 3'-triphosphate => Dihydroneopterin phosphate. Reaction R04638. No gene is listed for this step.
6) Dihydroneopterin phosphate => 7,8-Dihydroneopterin. Reaction R04621. No gene is listed for this step.
Alternative to steps 5-6: 7,8-Dihydroneopterin 3'-triphosphate => 7,8-Dihydroneopterin. 7,8-Dihydroneopterin 3'-triphosphate + 3 H2O <=> 7,8-Dihydroneopterin + 3 Orthophosphate (R04620, EC 3.1.3.1). Catalysed by alkaline phosphatase: CPS_1963, CPS_3932, CPS_3933; alkaline phosphatase D: CPS_4422.
7) 7,8-Dihydroneopterin => 6-(Hydroxymethyl)-7,8-dihydropterin. 7,8-Dihydroneopterin <=> Glycolaldehyde + 6-(Hydroxymethyl)-7,8-dihydropterin (R03504, EC 4.1.2.25). Catalysed by 7,8-dihydroneopterin aldolase/epimerase/oxygenase: folB (CPS_4340).
8) 6-(Hydroxymethyl)-7,8-dihydropterin => 6-Hydroxymethyl-7,8-dihydropterin diphosphate. ATP + 6-(Hydroxymethyl)-7,8-dihydropterin <=> AMP + 6-Hydroxymethyl-7,8-dihydropterin diphosphate (R03503, EC 2.7.6.3). Catalysed by 2-amino-4-hydroxy-6-hydroxymethyldihydropteridine diphosphokinase: folK1 (CPS_2675), folK2 (CPS_4311), folK3 (CPS_4341).
9) From the product of step 7: 6-(Hydroxymethyl)-7,8-dihydropterin => Dihydropteroate. 6-(Hydroxymethyl)-7,8-dihydropterin + 4-Aminobenzoate <=> Dihydropteroate + H2O (R03066, EC 2.5.1.15). Catalysed by dihydropteroate synthase: folP (CPS_3451).
10) From the product of step 8: 6-Hydroxymethyl-7,8-dihydropterin diphosphate => Dihydropteroate. 6-Hydroxymethyl-7,8-dihydropterin diphosphate + 4-Aminobenzoate <=> Diphosphate + Dihydropteroate (R03067, EC 2.5.1.15). Catalysed by dihydropteroate synthase: folP.
11) Dihydropteroate => Dihydrofolate. ATP + Dihydropteroate + L-Glutamate <=> ADP + Orthophosphate + Dihydrofolate (R02237, EC 6.3.2.12, 6.3.2.17). Catalysed by dihydrofolate synthase / folylpolyglutamate synthase: folC (CPS_3801).
12) Dihydrofolate <=> Tetrahydrofolate. Tetrahydrofolate + NAD+ <=> Dihydrofolate + NADH + H+ (R00936, EC 1.5.1.3). Catalysed by dihydrofolate reductase: folA (CPS_4505). Alternatively: Tetrahydrofolate + NADP+ <=> Dihydrofolate + NADPH + H+ (R00939, EC 1.5.1.3). Catalysed by dihydrofolate reductase: folA.

## PreQ1 biosynthesis, GTP => 7-Aminomethyl-7-deazaguanine (module M00988, complete in this genome)
1) GTP => Formamidopyrimidine nucleoside triphosphate. Reaction R00428 (folE1, folE2, folE3, CPS_4498), as in step 1 of module M00126.
2) Formamidopyrimidine nucleoside triphosphate => 2,5-Diaminopyrimidine nucleoside triphosphate. Reaction R05046 (folE1, folE2, folE3, CPS_4498), as in step 2 of module M00126.
3) 2,5-Diaminopyrimidine nucleoside triphosphate => 2,5-Diamino-6-(5'-triphosphoryl-3',4'-trihydroxy-2'-oxopentyl)-amino-4-oxopyrimidine. Reaction R05048 (folE1, folE2, folE3, CPS_4498), as in step 3 of module M00126.
4) 2,5-Diamino-6-(5'-triphosphoryl-3',4'-trihydroxy-2'-oxopentyl)-amino-4-oxopyrimidine => 7,8-Dihydroneopterin 3'-triphosphate. Reaction R04639 (folE1, folE2, folE3, CPS_4498), as in step 4 of module M00126.
5) 7,8-Dihydroneopterin 3'-triphosphate => 6-Carboxy-5,6,7,8-tetrahydropterin. 7,8-Dihydroneopterin 3'-triphosphate + H2O <=> 6-Carboxy-5,6,7,8-tetrahydropterin + Acetaldehyde + Triphosphate (R09959, EC 4.1.2.50). Catalysed by 6-pyruvoyltetrahydropterin/6-carboxytetrahydropterin synthase: CPS_2933.
6) 6-Carboxy-5,6,7,8-tetrahydropterin => 7-Carboxy-7-carbaguanine. 6-Carboxy-5,6,7,8-tetrahydropterin <=> 7-Carboxy-7-carbaguanine + Ammonia (R10002, EC 4.3.99.3). Catalysed by 7-carboxy-7-deazaguanine synthase: CPS_2883, CPS_2947.
7) 7-Carboxy-7-carbaguanine => 7-Cyano-7-carbaguanine. 2 ATP + Ammonia + 7-Carboxy-7-carbaguanine <=> 2 AMP + 2 Diphosphate + 7-Cyano-7-carbaguanine (R09978, EC 6.3.4.20). Catalysed by 7-cyano-7-deazaguanine synthase: CPS_2885, CPS_2937.
8) 7-Cyano-7-carbaguanine => 7-Aminomethyl-7-carbaguanine. 7-Aminomethyl-7-carbaguanine + 2 NADP+ <=> 7-Cyano-7-carbaguanine + 2 NADPH + 2 H+ (R07605, EC 1.7.1.13). Catalysed by 7-cyano-7-deazaguanine reductase: CPS_3533.

## Molybdenum cofactor biosynthesis, GTP => molybdenum cofactor (module M00880, complete in this genome)
1) GTP => (8S)-3',8-Cyclo-7,8-dihydroguanosine 5'-triphosphate. GTP + S-Adenosyl-L-methionine + Reduced acceptor <=> (8S)-3',8-Cyclo-7,8-dihydroguanosine 5'-triphosphate + 5'-Deoxyadenosine + L-Methionine + Acceptor (R09394, EC 4.1.99.22). Catalysed by GTP 3',8-cyclase: moaA (CPS_4633).
2) (8S)-3',8-Cyclo-7,8-dihydroguanosine 5'-triphosphate => Precursor Z. (8S)-3',8-Cyclo-7,8-dihydroguanosine 5'-triphosphate + H2O <=> Precursor Z + Diphosphate (R11372, EC 4.6.1.17). Catalysed by cyclic pyranopterin monophosphate synthase: moaC (CPS_4636).
3) Precursor Z => Molybdopterin. Precursor Z + 2 Thiocarboxy-[sulfur-carrier protein] <=> Molybdopterin + 2 Sulfur-carrier protein (R09395, EC 2.8.1.12). Catalysed by molybdopterin synthase catalytic subunit: moaE (CPS_4638).
4) Molybdopterin => Adenylated molybdopterin. ATP + Molybdopterin <=> Diphosphate + Adenylated molybdopterin (R09726, EC 2.7.7.75). Catalysed by molybdopterin adenylyltransferase: moaB (CPS_4635).
5) Adenylated molybdopterin => Molybdoenzyme molybdenum cofactor. Adenylated molybdopterin + Molybdate <=> Molybdoenzyme molybdenum cofactor + AMP + H2O (R09735, EC 2.10.1.1). Catalysed by molybdopterin molybdotransferase: moeA (CPS_4632).

## Further reactions
GTP => 2,5-Diamino-6-(5-phospho-D-ribosylamino)pyrimidin-4(3H)-one. GTP + 4 H2O <=> Formate + 2,5-Diamino-6-(5-phospho-D-ribosylamino)pyrimidin-4(3H)-one + 2 Orthophosphate (R00425, EC 3.5.4.25). Catalysed by GTP cyclohydrolase II: CPS_1824, ribA (CPS_4061); 3,4-dihydroxy 2-butanone 4-phosphate synthase / GTP cyclohydrolase II: ribB (CPS_0732).
7,8-Dihydroneopterin 3'-triphosphate => 6-Pyruvoyltetrahydropterin. 7,8-Dihydroneopterin 3'-triphosphate <=> 6-Pyruvoyltetrahydropterin + Triphosphate (R04286, EC 4.2.3.12). Catalysed by 6-pyruvoyltetrahydropterin/6-carboxytetrahydropterin synthase: CPS_2933.
7,8-Dihydroneopterin 3'-triphosphate <=> 7,8-Dihydromonapterin 3'-triphosphate (R11082, EC 5.1.99.7). Catalysed by D-erythro-7,8-dihydroneopterin triphosphate epimerase: folX (CPS_2676).
7,8-Dihydroneopterin => 7,8-Dihydroxanthopterin. 7,8-Dihydroneopterin + Oxygen <=> 7,8-Dihydroxanthopterin + Formate + Glycolaldehyde (R11037, EC 1.13.11.81). Catalysed by 7,8-dihydroneopterin aldolase/epimerase/oxygenase: folB.
7,8-Dihydroneopterin <=> 7,8-Dihydromonapterin (R11073, EC 5.1.99.8). Catalysed by 7,8-dihydroneopterin aldolase/epimerase/oxygenase: folB.
Dihydrofolate <=> Folate. Dihydrofolate + NAD+ <=> Folate + NADH + H+ (R02235, EC 1.5.1.3). Catalysed by dihydrofolate reductase: folA.
Folate => Tetrahydrofolate. Tetrahydrofolate + 2 NAD+ <=> Folate + 2 NADH + 2 H+ (R00937, EC 1.5.1.3). Catalysed by dihydrofolate reductase: folA.
Tetrahydrofolate <=> THF-L-glutamate. ATP + Tetrahydrofolate + L-Glutamate <=> ADP + Orthophosphate + THF-L-glutamate (R00942, EC 6.3.2.17). Catalysed by dihydrofolate synthase / folylpolyglutamate synthase: folC.
Folate => Tetrahydrofolate. Tetrahydrofolate + 2 NADP+ <=> Folate + 2 NADPH + 2 H+ (R00940, EC 1.5.1.3). Catalysed by dihydrofolate reductase: folA.
Dihydrofolate <=> Folate. Dihydrofolate + NADP+ <=> Folate + NADPH + H+ (R02236, EC 1.5.1.3). Catalysed by dihydrofolate reductase: folA.
Tetrahydrobiopterin => 4a-Hydroxytetrahydrobiopterin. L-Phenylalanine + Tetrahydrobiopterin + Oxygen <=> L-Tyrosine + 4a-Hydroxytetrahydrobiopterin (R07211, EC 1.14.16.1). Catalysed by phenylalanine-4-hydroxylase: phhA (CPS_3766).
4a-Hydroxytetrahydrobiopterin => Dihydrobiopterin. 4a-Hydroxytetrahydrobiopterin <=> Dihydrobiopterin + H2O (R04734, EC 4.2.1.96). Catalysed by 4a-hydroxytetrahydrobiopterin dehydratase: phhB (CPS_3765).
7,8-Dihydrobiopterin => Tetrahydrobiopterin. Tetrahydrobiopterin + NADP+ <=> 7,8-Dihydrobiopterin + NADPH + H+ (R11765, EC 1.5.1.3, 1.5.1.33). Catalysed by dihydrofolate reductase: folA; pteridine reductase: CPS_2677.
Molybdoenzyme molybdenum cofactor => Guanylyl molybdenum cofactor. Molybdoenzyme molybdenum cofactor + GTP <=> Guanylyl molybdenum cofactor + Diphosphate (R11581, EC 2.7.7.77). Catalysed by molybdenum cofactor guanylyltransferase: CPS_4634.
Molybdoenzyme molybdenum cofactor => Cytidylyl molybdenum cofactor. Molybdoenzyme molybdenum cofactor + CTP <=> Cytidylyl molybdenum cofactor + Diphosphate (R11582, EC 2.7.7.76). Catalysed by molybdenum cofactor cytidylyltransferase: CPS_0279.
Chorismate => 4-Amino-4-deoxychorismate. Chorismate + L-Glutamine <=> 4-Amino-4-deoxychorismate + L-Glutamate (R01716, EC 2.6.1.85). Catalysed by para-aminobenzoate synthetase component II: pabA (CPS_0638); para-aminobenzoate synthetase component I: pabB (CPS_3614).
4-Amino-4-deoxychorismate => 4-Aminobenzoate. 4-Amino-4-deoxychorismate <=> 4-Aminobenzoate + Pyruvate (R05553, EC 4.1.3.38). Catalysed by 4-amino-4-deoxychorismate lyase: pabC (CPS_2300).
Biopterin => Tetrahydrobiopterin. Tetrahydrobiopterin + 2 NADP+ <=> Biopterin + 2 NADPH + 2 H+ (R01812, EC 1.5.1.33). Catalysed by pteridine reductase: CPS_2677.
Biopterin => 7,8-Dihydrobiopterin. 7,8-Dihydrobiopterin + NADP+ <=> Biopterin + NADPH + H+ (R12644, EC 1.5.1.33). Catalysed by pteridine reductase: CPS_2677.
THF-polyglutamate <=> THF-polyglutamate. ATP + THF-polyglutamate(n) + L-Glutamate <=> ADP + Orthophosphate + THF-polyglutamate(n+1) (R04241, EC 6.3.2.17). Catalysed by dihydrofolate synthase / folylpolyglutamate synthase: folC.

## Compounds on the reference map, across all species
GTP; Tetrahydrofolate; 5-Phospho-alpha-D-ribose 1-diphosphate; 4-Hydroxybenzoate; Chorismate; Glycolaldehyde; Dihydrobiopterin; Tetrahydrobiopterin; Dihydrofolate; Folate; 4-Aminobenzoate; Sepiapterin; Dihydropteroate; 5,6,7,8-Tetrahydromethanopterin; 6-(Hydroxymethyl)-7,8-dihydropterin; 2,5-Diamino-6-(5-phospho-D-ribosylamino)pyrimidin-4(3H)-one; Pyrimidodiazepine; 7,8-Dihydrobiopterin; THF-polyglutamate; 6-Pyruvoyltetrahydropterin; 6-Lactoyl-5,6,7,8-tetrahydropterin; 6-Hydroxymethyl-7,8-dihydropterin diphosphate; 7,8-Dihydroneopterin; 7,8-Dihydroneopterin 3'-triphosphate; Formamidopyrimidine nucleoside triphosphate; 2,5-Diaminopyrimidine nucleoside triphosphate; Molybdopterin; Dihydroneopterin phosphate; Neopterin; 7,8-Dihydromethanopterin; 2,5-Diamino-6-(5'-triphosphoryl-3',4'-trihydroxy-2'-oxopentyl)-amino-4-oxopyrimidine; Biopterin; THF-L-glutamate; 4-Amino-4-deoxychorismate; 4a-Hydroxytetrahydrobiopterin; 7-Cyano-7-carbaguanine; 7-Aminomethyl-7-carbaguanine; Molybdoenzyme molybdenum cofactor; Precursor Z; Tetrahydrosarcinapterin; Adenylated molybdopterin; Guanylyl molybdenum cofactor; 6-Carboxy-5,6,7,8-tetrahydropterin; 7-Carboxy-7-carbaguanine; L-threo-Tetrahydrobiopterin; 4-(beta-D-Ribofuranosyl)aniline 5'-phosphate; N-[(7,8-Dihydropterin-6-yl)methyl]-4-(beta-D-ribofuranosyl)aniline 5'-phosphate; 7,8-Dihydroneopterin 2'-phosphate; 7,8-Dihydroneopterin 2',3'-cyclic phosphate; 5,6,7,8-Tetrahydromonapterin; 7,8-Dihydromonapterin; 7,8-Dihydroxanthopterin; 7,8-Dihydromonapterin 3'-triphosphate; 4-(beta-D-Ribofuranosyl)phenol 5'-phosphate; (8S)-3',8-Cyclo-7,8-dihydroguanosine 5'-triphosphate; Cytidylyl molybdenum cofactor; Thio-molybdenum cofactor; 6-(1'-Hydroxy-2'-oxopropyl)-tetrahydropterin

## Modules complete in this genome
Tetrahydrofolate biosynthesis, GTP => THF (M00126)
Molybdenum cofactor biosynthesis, GTP => molybdenum cofactor (M00880)
PreQ1 biosynthesis, GTP => 7-Aminomethyl-7-deazaguanine (M00988)

## Related pathways
Purine metabolism; Benzoate degradation; Phenylalanine, tyrosine and tryptophan biosynthesis; One carbon pool by folate; Methane metabolism
